RNA degradation - Halorhodospira halochloris
KEGG pathway hhk03018
Organism: Halorhodospira halochloris (Prokaryotes > Bacteria > other Gammaproteobacteria > Halorhodospira)
Derived from the reference map by orthology, which does not show that the pathway is active here.
Class: Genetic Information Processing > Folding, sorting and degradation

## Genes
rppH (HH1059_22520): adenosine (5')-pentaphospho-(5'')-adenosine pyrophosphohydrolase [K08311; EC 3.6.1.-]
HH1059_13080: ribonuclease E [K08300; EC 3.1.26.12]
rhlB (HH1059_17190): ATP-dependent RNA helicase RhlB [K03732; EC 5.6.2.7]
eno (HH1059_07840): enolase [K01689; EC 4.2.1.11]
pnp (HH1059_11400): polyribonucleotide nucleotidyltransferase [K00962; EC 2.7.7.8]
rhlE1 (HH1059_23370): ATP-dependent RNA helicase RhlE [K11927; EC 5.6.2.7]
rnr (HH1059_05160): 3'-to-5' exoribonuclease RNase R [K12573; EC 3.1.13.1]
rho (HH1059_17860): transcription termination factor Rho [K03628]
dnaK (HH1059_07490): chaperone protein DnaK [K04043]
groL (HH1059_01200): heat shock protein 60 family chaperone GroEL [K04077; EC 5.6.1.7]
hfq (HH1059_05070): RNA-binding protein Hfq [K03666]
ppk (HH1059_07030): polyphosphate kinase [K00937; EC 2.7.4.1]
pcnB (HH1059_04960): poly(A) polymerase [K00970; EC 2.7.7.19]
